# Cyanoamino acid metabolism - Sphingomonas bisphenolicum
KEGG pathway sbin00460
Organism: Sphingomonas bisphenolicum (Prokaryotes > Bacteria > Alphaproteobacteria > Sphingomonas)
Derived from the reference map by orthology, which does not show that the pathway is active here.
Class: Metabolism > Metabolism of other amino acids

[Reactions]
- L-Asparagine => L-Aspartate. L-Asparagine + H2O <=> L-Aspartate + Ammonia (R00485, EC 3.5.1.1). Catalysed by L-asparaginase: aspG (SBA_ch1_35370).
- 3-Cyano-L-alanine => gamma-Glutamyl-beta-cyanoalanine. 3-Cyano-L-alanine + L-Glutamate <=> gamma-Glutamyl-beta-cyanoalanine + H2O (R03970, EC 2.3.2.2). Catalysed by gamma-glutamyltranspeptidase / glutathione hydrolase: SBA_ch1_08820.
- 3-Aminopropiononitrile => gamma-Glutamyl-beta-aminopropiononitrile. 3-Aminopropiononitrile + L-Glutamate <=> gamma-Glutamyl-beta-aminopropiononitrile + H2O (R03971, EC 2.3.2.2). Catalysed by gamma-glutamyltranspeptidase / glutathione hydrolase: SBA_ch1_08820.
- Dhurrin => (S)-4-Hydroxymandelonitrile. Dhurrin + H2O <=> (S)-4-Hydroxymandelonitrile + beta-D-Glucose (R10035, EC 3.2.1.21). Catalysed by beta-glucosidase: SBA_ch1_00860, SBA_ch1_18730, SBA_ch1_21090, SBA_ch1_21100, SBA_ch1_35610, SBA_ch2_5750, SBA_ch2_8010; beta-glucosidase: SBA_ch1_34180, bgl (SBA_ch2_2820).
- Glycine <=> L-Serine. 5,10-Methylenetetrahydrofolate + Glycine + H2O <=> Tetrahydrofolate + L-Serine (R00945, EC 2.1.2.1). Catalysed by glycine hydroxymethyltransferase: glyA1 (SBA_ch1_29600).
- Prunasin => Mandelonitrile. Prunasin + H2O <=> Mandelonitrile + D-Glucose (R02558, EC 3.2.1.21). Catalysed by beta-glucosidase: SBA_ch1_00860, SBA_ch1_18730, SBA_ch1_21090, SBA_ch1_21100, SBA_ch1_35610, SBA_ch2_5750, SBA_ch2_8010; beta-glucosidase: SBA_ch1_34180, bgl.
- Amygdalin => Prunasin. Prunasin + D-Glucose <=> Amygdalin + H2O (R02985, EC 3.2.1.21). Catalysed by beta-glucosidase: SBA_ch1_00860, SBA_ch1_18730, SBA_ch1_21090, SBA_ch1_21100, SBA_ch1_35610, SBA_ch2_5750, SBA_ch2_8010; beta-glucosidase: SBA_ch1_34180, bgl.
- Lotaustralin => (2R)-2-Hydroxy-2-methylbutanenitrile. Lotaustralin + H2O <=> (2R)-2-Hydroxy-2-methylbutanenitrile + beta-D-Glucose (R10039, EC 3.2.1.21). Catalysed by beta-glucosidase: SBA_ch1_00860, SBA_ch1_18730, SBA_ch1_21090, SBA_ch1_21100, SBA_ch1_35610, SBA_ch2_5750, SBA_ch2_8010; beta-glucosidase: SBA_ch1_34180, bgl.
- Linamarin => Acetone cyanohydrin. Linamarin + H2O <=> Acetone cyanohydrin + beta-D-Glucose (R10040, EC 3.2.1.21). Catalysed by beta-glucosidase: SBA_ch1_00860, SBA_ch1_18730, SBA_ch1_21090, SBA_ch1_21100, SBA_ch1_35610, SBA_ch2_5750, SBA_ch2_8010; beta-glucosidase: SBA_ch1_34180, bgl.
